A KEGG organism pathway
Organism: Antarctobacter heliothermus (Prokaryotes > Bacteria > Alphaproteobacteria > Antarctobacter)
Derived from the reference map by orthology, which does not show that the pathway is active here.

[Reaction sequence 1 (genes listed for only part of it)]
Step 1: D-Erythrose 4-phosphate <=> 4-Phospho-D-erythronate. Reaction R01825. No gene is listed for this step.
Step 2: 4-Phospho-D-erythronate <=> 2-Oxo-3-hydroxy-4-phosphobutanoate. Reaction R04210. No gene is listed for this step.
Step 3: 2-Oxo-3-hydroxy-4-phosphobutanoate <=> O-Phospho-4-hydroxy-L-threonine. O-Phospho-4-hydroxy-L-threonine + 2-Oxoglutarate <=> 2-Oxo-3-hydroxy-4-phosphobutanoate + L-Glutamate (R05085, EC 2.6.1.52). Catalysed by phosphoserine aminotransferase: serC (ANTHELSMS3_01442).
Step 4: O-Phospho-4-hydroxy-L-threonine => 2-Amino-3-oxo-4-phosphonooxybutyrate. O-Phospho-4-hydroxy-L-threonine + NAD+ <=> 2-Amino-3-oxo-4-phosphonooxybutyrate + NADH + H+ (R05681, EC 1.1.1.262). Catalysed by 4-hydroxythreonine-4-phosphate dehydrogenase: ANTHELSMS3_03002.
Step 5: 2-Amino-3-oxo-4-phosphonooxybutyrate => 3-Amino-2-oxopropyl phosphate. 2-Amino-3-oxo-4-phosphonooxybutyrate <=> 3-Amino-2-oxopropyl phosphate + CO2 (R07406, EC 1.1.1.262). Catalysed by 4-hydroxythreonine-4-phosphate dehydrogenase: ANTHELSMS3_03002.
Step 6: 3-Amino-2-oxopropyl phosphate => Pyridoxine phosphate. 3-Amino-2-oxopropyl phosphate + 1-Deoxy-D-xylulose 5-phosphate <=> Pyridoxine phosphate + Orthophosphate + 2 H2O (R05838, EC 2.6.99.2). Catalysed by pyridoxine 5-phosphate synthase: pdxJ (ANTHELSMS3_00069).
Step 7: Pyridoxine phosphate => Pyridoxal phosphate. Pyridoxine phosphate + Oxygen <=> Hydrogen peroxide + Pyridoxal phosphate (R00278, EC 1.4.3.5). Catalysed by pyridoxamine 5'-phosphate oxidase: pdxH (ANTHELSMS3_03357).

[Further reactions]
* O-Phospho-4-hydroxy-L-threonine => 4-Hydroxy-L-threonine. O-Phospho-4-hydroxy-L-threonine + H2O <=> 4-Hydroxy-L-threonine + Orthophosphate (R05086, EC 4.2.3.1). Catalysed by threonine synthase: thrC (ANTHELSMS3_04422).
* Pyridoxal => Pyridoxal phosphate. ATP + Pyridoxal <=> ADP + Pyridoxal phosphate (R00174, EC 2.7.1.35). Catalysed by pyridoxine kinase: pdxK (ANTHELSMS3_00416).
* Pyridoxine <=> Pyridoxal. Pyridoxine + Oxygen <=> Pyridoxal + Hydrogen peroxide (R01711, EC 1.4.3.5). Catalysed by pyridoxamine 5'-phosphate oxidase: pdxH.
* Pyridoxine => Pyridoxine phosphate. ATP + Pyridoxine <=> ADP + Pyridoxine phosphate (R01909, EC 2.7.1.35). Catalysed by pyridoxine kinase: pdxK.
* Pyridoxamine phosphate => Pyridoxal phosphate. Pyridoxamine phosphate + H2O + Oxygen <=> Pyridoxal phosphate + Ammonia + Hydrogen peroxide (R00277, EC 1.4.3.5). Catalysed by pyridoxamine 5'-phosphate oxidase: pdxH.
* Pyridoxamine <=> Pyridoxal. Pyridoxamine + H2O + Oxygen <=> Pyridoxal + Ammonia + Hydrogen peroxide (R01710, EC 1.4.3.5). Catalysed by pyridoxamine 5'-phosphate oxidase: pdxH.
* Pyridoxamine => Pyridoxamine phosphate. ATP + Pyridoxamine <=> ADP + Pyridoxamine phosphate (R02493, EC 2.7.1.35). Catalysed by pyridoxine kinase: pdxK.

This pathway is Vitamin B6 metabolism - Antarctobacter heliothermus.
KEGG pathway aht00750
Class: Metabolism > Metabolism of cofactors and vitamins
